Organism: Homo sapiens

Predicted complexes listed under this subunit:
1. S1PR2, [this subunit] [hu.MAP2]
2. ARL5B, [this subunit] [hu.MAP3]
3. ARL5B, FNDC11, [this subunit] [hu.MAP3]

Subunit: ARL5A